Drug metabolism in Escherichia coli 536A (part 2 of 2)
Subsystem of AGORA2 Escherichia coli 536A, a genome-scale metabolic model of Escherichia coli 536A, version 2.01. It holds 184 reactions and 5 genes.

94. M2 Glucuronide beta-glucuronidase (GMFL_MII_GLC_GLCAASE)
   M2 Glucuronide + H2O => D-glucuronate + Gemfibrozil M2 (Benzyl Alcohol Metabolite) + H+  (cytosol)
   Genes: 562.374.4414_56.peg or 562.374.4415_56.peg

95. M1 Glucuronide beta-glucuronidase (GMFL_MI_GLC_GLCAASE)
   M1 Glucuronide + H2O => D-glucuronate + Gemfibrozil M1 (4-Ring Hydroxylated Metabolite) + H+  (cytosol)
   Genes: 562.374.4414_56.peg or 562.374.4415_56.peg

96. glucuronide-thiomethyl-acetaminophen conjugate beta-glucuronidase (GTACMP_GLCAASE)
   glucuronide-thiomethyl-acetaminophen conjugate + H2O => D-glucuronate + thiomethyl-conjugate-acetaminophen  (cytosol)
   Genes: 562.374.4414_56.peg or 562.374.4415_56.peg

97. H+/K+ Gastric/Non-Gastric P-ATPase And ABC ATPase, periplasmatic (HKtpp), EC 3.6.3.10, 3.6.3.12
   ATP [cytosol] + H2O [cytosol] + potassium [periplasm] => ADP [cytosol] + H+ [periplasm] + potassium [cytosol] + phosphate [cytosol]

98. Hesperetin 3 7-Diglucuronide beta-glucuronidase (HST_37_DIGLC_GLCAASE)
   H2O + Hesperetin 3,7-Diglucuronide => D-glucuronate + Hesperetin 7-O-Glucuronide (Aglycone Of Hesperidin)  (cytosol)
   Genes: 562.374.4414_56.peg or 562.374.4415_56.peg

99. Hesperetin 7-O-Glucuronide (Aglycone Of Hesperidin) beta-glucuronidase (HST_7_GLC_GLCAASE)
   H2O + Hesperetin 7-O-Glucuronide (Aglycone Of Hesperidin) => D-glucuronate + Hesperetin  (cytosol)
   Genes: 562.374.4414_56.peg or 562.374.4415_56.peg

100. Hesperetin 3 7-Diglucuronide beta-glucuronidase (HST_37_DIGLC_GLCAASE2)
   H2O + Hesperetin 3,7-Diglucuronide => D-glucuronate + Hesperetin 3-O-Glucuronide (Aglycone Of Hesperidin)  (cytosol)
   Genes: 562.374.4414_56.peg or 562.374.4415_56.peg

101. Hesperetin 3-O-Glucuronide (Aglycone Of Hesperidin) beta-glucuronidase (HST_3_GLC_GLCAASE)
   H2O + Hesperetin 3-O-Glucuronide (Aglycone Of Hesperidin) => D-glucuronate + Hesperetin  (cytosol)
   Genes: 562.374.4414_56.peg or 562.374.4415_56.peg

102. Hesperetin 3-O-Glucuronide 7-Sulfate beta-glucuronidase (HST_3GLC_7S_GLCAASE)
   H2O + Hesperetin 3-O-Glucuronide 7-Sulfate => D-glucuronate + H+ + Hesperetin 7-O-Sulfate  (cytosol)
   Genes: 562.374.4414_56.peg or 562.374.4415_56.peg

103. Hesperetin 7-O-Glucuronide 3-Sulfate beta-glucuronidase (HST_7GLC_3S_GLCAASE)
   H2O + Hesperetin 7-O-Glucuronide 3-Sulfate => D-glucuronate + H+ + Hesperetin 3-O-Sulfate  (cytosol)
   Genes: 562.374.4414_56.peg or 562.374.4415_56.peg

104. ibuprofen acyl glucuronide beta-glucuronidase (IBUPGLUC_GLCAASE)
   H2O + ibuprofen acyl glucuronide => D-glucuronate + H+ + ibuprofen-S  (cytosol)
   Genes: 562.374.4414_56.peg or 562.374.4415_56.peg

105. Indomethacin Glucuronide beta-glucuronidase (IMN_GLC_GLCAASE)
   H2O + Indomethacin Glucuronide => D-glucuronate + H+ + Indomethacin  (cytosol)
   Genes: 562.374.4414_56.peg or 562.374.4415_56.peg

106. Indanyl Glucuronide M1 beta-glucuronidase (INV_M1_GLCAASE)
   H2O + Indanyl Glucuronide M1 => D-glucuronate + H+ + Indinavir  (cytosol)
   Genes: 562.374.4414_56.peg or 562.374.4415_56.peg

107. 5-aminosalicylic acid acetylation (ISNZDAc)
   Acetyl-CoA + Isoniazid <=> N-Acetylisoniazid + CoA  (cytosol)
   Genes: 562.374.2353_48.peg or 562.374.2354_48.peg

108. Isosorbide 5-Mononitrate 2-Beta-D-Glucuronide beta-glucuronidase (ISOSORBIDE_5MN_GLC_GLCAASE)
   H2O + Isosorbide 5-Mononitrate 2-Beta-D-Glucuronide => D-glucuronate + Isosorbide 5-Mononitrate  (cytosol)
   Genes: 562.374.4414_56.peg or 562.374.4415_56.peg

109. Ketoprofen Glucuronide beta-glucuronidase (KPROFEN_GLC_GLCAASE)
   H2O + Ketoprofen Glucuronide => D-glucuronate + H+ + Ketoprofen (2-(3-Benzoylphenyl)Propionic Acid)  (cytosol)
   Genes: 562.374.4414_56.peg or 562.374.4415_56.peg

110. Losartan-N1-glucuronide beta-glucuronidase (LSTN1GLUC_GLCAASE)
   H2O + Losartan-N1-glucuronide => D-glucuronate + H+ + Losartan  (cytosol)
   Genes: 562.374.4414_56.peg or 562.374.4415_56.peg

111. Losartan-M4 (glucuronide derivative) beta-glucuronidase (LSTNM4_GLCAASE)
   H2O + Losartan-M4 (glucuronide derivative) => D-glucuronate + H+ + Losartan-E3174/ losartan-M6  (cytosol)
   Genes: 562.374.4414_56.peg or 562.374.4415_56.peg

112. Losartan-N2-glucuronide / Losartan-M7 beta-glucuronidase (LSTNM7_GLCAASE)
   H2O + Losartan-N2-glucuronide / Losartan-M7 => D-glucuronate + H+ + Losartan  (cytosol)
   Genes: 562.374.4414_56.peg or 562.374.4415_56.peg

113. Midazolam-glucuronide beta-glucuronidase (MDZGLC_GLCAASE)
   H2O + Midazolam-Glucuronide => D-glucuronate + H+ + Midazolam  (cytosol)
   Genes: 562.374.4414_56.peg or 562.374.4415_56.peg

114. Midazolam Glucuronide beta-glucuronidase (MDZ_GLC_GLCAASE)
   H2O + Midazolam Glucuronide => D-glucuronate + Midazolam  (cytosol)
   Genes: 562.374.4414_56.peg or 562.374.4415_56.peg

115. Misonidazole Glucuronide beta-glucuronidase (MISO_GLC_GLCAASE)
   H2O + Misonidazole Glucuronide => D-glucuronate + Misonidazole  (cytosol)
   Genes: 562.374.4414_56.peg or 562.374.4415_56.peg

116. Morphine 3-Glucuronide beta-glucuronidase (MRPHN_3GLC_GLCAASE)
   H2O + Morphine 3-Glucuronide => D-glucuronate + H+ + Morphine  (cytosol)
   Genes: 562.374.4414_56.peg or 562.374.4415_56.peg

117. Morphine 6-Glucuronide beta-glucuronidase (MRPHN_6GLC_GLCAASE)
   H2O + Morphine 6-Glucuronide => D-glucuronate + H+ + Morphine  (cytosol)
   Genes: 562.374.4414_56.peg or 562.374.4415_56.peg

118. Metronidazole Beta-D-Glucuronide beta-glucuronidase (MTZ_GLC_GLCAASE)
   H2O + Metronidazole Beta-D-Glucuronide => D-glucuronate + Metronidazole  (cytosol)
   Genes: 562.374.4414_56.peg or 562.374.4415_56.peg

119. Nisoldipine (M5) Glucuronide beta-glucuronidase (NSLDP_M5_GLC_GLCAASE)
   H2O + Nisoldipine (M5) Glucuronide => D-glucuronate + H+ + Nisoldipine (M5)  (cytosol)
   Genes: 562.374.4414_56.peg or 562.374.4415_56.peg

120. Norverapamil Glucuronide beta-glucuronidase (NVERP_GLC_GLCAASE)
   H2O + H+ + Norverapamil Glucuronide => D-glucuronate + Norverapamil  (cytosol)
   Genes: 562.374.4414_56.peg or 562.374.4415_56.peg

121. beta-glucuronidase reaction product export Norverapamil, periplasmatic (NVERPtepp)
   Norverapamil [cytosol] => Norverapamil [periplasm]

122. Nitrazepam Microbiota nitroreduction, periplasmatic (NZP_NRepp)
   3 H+ [periplasm] + 3 NADPH [cytosol] + Nitrazepam, Benzalin, Neozepam [periplasm] <=> 7-Amino Nitrozepam [periplasm] + 2 H2O [periplasm] + 3 NADP+ [cytosol]

123. N-Hydroxylated Phenacetin Glucuronide beta-glucuronidase (N_OH_PHTN_GLC_GLCAASE)
   N-Hydroxylated Phenacetin Glucuronide + H2O => N-Hydroxylated Phenacetin + D-glucuronate  (cytosol)
   Genes: 562.374.4414_56.peg or 562.374.4415_56.peg

124. O-Desmethylepigalantamine Glucuronide beta-glucuronidase (ODSM_EGLTMN_GLC_GLCAASE)
   H2O + O-Desmethylepigalantamine Glucuronide => D-glucuronate + O-Desmethylepigalantamine  (cytosol)
   Genes: 562.374.4414_56.peg or 562.374.4415_56.peg

125. O-Desmethylgalantamine Glucuronide beta-glucuronidase (ODSM_GLTMN_GLC_GLCAASE)
   H2O + O-Desmethylgalantamine Glucuronide => D-glucuronate + O-Desmethylgalantamine  (cytosol)
   Genes: 562.374.4414_56.peg or 562.374.4415_56.peg

126. Etravarine Monohydroxylated Glucuronide (M7) beta-glucuronidase (OH_ETR_GLC_GLCAASE)
   H2O + Etravarine Monohydroxylated Glucuronide (M7) => D-glucuronate + H+ + Etravarine Monohydroxylated (M1, M2, M3)  (cytosol)
   Genes: 562.374.4414_56.peg or 562.374.4415_56.peg

127. Phenobarbital O-Glucuronide beta-glucuronidase (OH_PBL_GLC_GLCAASE)
   H2O + Phenobarbital O-Glucuronide => D-glucuronate + P-Hydroxyphenobarbital  (cytosol)
   Genes: 562.374.4414_56.peg or 562.374.4415_56.peg

128. 3-(3-Hydroxyphenyl)Propionate Glucuronide beta-glucuronidase (PHPPA_GLC_GLCAASE)
   H2O + 3-(3-Hydroxyphenyl)Propionate Glucuronide => D-glucuronate + p-hydroxyphenylpropionic acid  (cytosol)
   Genes: 562.374.4414_56.peg or 562.374.4415_56.peg

129. Phenacetin Glucuronide beta-glucuronidase (PHTN_GLC_GLCAASE)
   H2O + Phenacetin Glucuronide => N-Hydroxylated Phenacetin + D-glucuronate  (cytosol)
   Genes: 562.374.4414_56.peg or 562.374.4415_56.peg

130. Probenecid Acyl Beta-D-Glucuronide beta-glucuronidase (PROB_GLC_GLCAASE)
   H2O + Probenecid Acyl Beta-D-Glucuronide => D-glucuronate + H+ + Probenecid  (cytosol)
   Genes: 562.374.4414_56.peg or 562.374.4415_56.peg

131. Prontosil Glucuronide beta-glucuronidase (PRONT_GLC_GLCAASE)
   H2O + Prontosil Glucuronide => D-glucuronate + Prontosil  (cytosol)
   Genes: 562.374.4414_56.peg or 562.374.4415_56.peg

132. Propranolol Glucuronide beta-glucuronidase (PROPL_GLC_GLCAASE)
   H2O + Propranolol Glucuronide => D-glucuronate + Propranolol  (cytosol)
   Genes: 562.374.4414_56.peg or 562.374.4415_56.peg

133. Paroxetine Mii Glucuronide beta-glucuronidase (PRX_MII_GLC_GLCAASE)
   H2O + Paroxetine Mii Glucuronide => D-glucuronate + H+ + Paroxetine Mii  (cytosol)
   Genes: 562.374.4414_56.peg or 562.374.4415_56.peg

134. Paroxetine Mi Glucuronide beta-glucuronidase (PRX_MI_GLC_GLCAASE)
   H2O + Paroxetine Mi Glucuronide => D-glucuronate + H+ + Paroxetine Mi  (cytosol)
   Genes: 562.374.4414_56.peg or 562.374.4415_56.peg

135. pitavastatin-glucuronide beta-glucuronidase (PTVSTGLUC_GLCAASE)
   2 H2O + pitavastatin-glucuronide => 2 D-glucuronate + 2 H+ + pitavastatin  (cytosol)
   Genes: 562.374.4414_56.peg or 562.374.4415_56.peg

136. pravastatin glucuronide beta-glucuronidase (PVSGLUC_GLCAASE)
   H2O + pravastatin glucuronide => D-glucuronate + pravastatin  (cytosol)
   Genes: 562.374.4414_56.peg or 562.374.4415_56.peg

137. Lactam N-Glucuronide Of R406 beta-glucuronidase (R406_GLC_GLCAASE)
   H2O + Lactam N-Glucuronide Of R406 => D-glucuronate + H+ + R406  (cytosol)
   Genes: 562.374.4414_56.peg or 562.374.4415_56.peg

138. Glucuronide R529 beta-glucuronidase (R529_GLC_GLCAASE)
   H2O + Glucuronide R529 => D-glucuronate + H+ + R529  (cytosol)
   Genes: 562.374.4414_56.peg or 562.374.4415_56.peg

139. Regorafenib-glucuronide beta-glucuronidase (REGFNB_GLC_GLCAASE)
   H2O + regorafenib-N-ß-glucuronide => D-glucuronate + H+ + Regorafenib  (cytosol)
   Genes: 562.374.4414_56.peg or 562.374.4415_56.peg

140. Repaglinide Acyl-Beta-D-Glucuronide beta-glucuronidase (REP_GLC_GLCAASE)
   H2O + Repaglinide Acyl-Beta-D-Glucuronide => D-glucuronate + H+ + Repaglinide  (cytosol)
   Genes: 562.374.4414_56.peg or 562.374.4415_56.peg

141. SKF 104557 Carbamyl Glucuronide beta-glucuronidase (RPN_104557_CB_GLC_GLCAASE)
   H2O + SKF 104557 Carbamyl Glucuronide => CO2 + D-glucuronate + H+ + SKF 104557 (N-Despropyl Ropinirole)  (cytosol)
   Genes: 562.374.4414_56.peg or 562.374.4415_56.peg

142. SKF 96990 Glucuronide beta-glucuronidase (RPN_96990_GLC_GLCAASE)
   H2O + SKF 96990 Glucuronide => D-glucuronate + SKF 96990  (cytosol)
   Genes: 562.374.4414_56.peg or 562.374.4415_56.peg

143. SKF 89124 Glucuronide beta-glucuronidase (RPN_OH_GLC_GLCAASE)
   H2O + SKF 89124 Glucuronide => D-glucuronate + Hydroxy Ropinirole  (cytosol)
   Genes: 562.374.4414_56.peg or 562.374.4415_56.peg

144. rosuvastatin-glucuronide beta-glucuronidase (RSVGLUC_GLCAASE)
   2 H2O + rosuvastatin-glucuronide => 2 D-glucuronate + 2 H+ + rosuvastatin  (cytosol)
   Genes: 562.374.4414_56.peg or 562.374.4415_56.peg

145. R-6-Hydroxywarfarin Glucuronate beta-glucuronidase (R_6OH_WARF_GLC_GLCAASE)
   R-6-Hydroxywarfarin Glucuronate + H2O => R-6-Hydroxywarfarin + D-glucuronate + 2 H+  (cytosol)
   Genes: 562.374.4414_56.peg or 562.374.4415_56.peg

146. R-7-Hydroxy Warfarin Glucuronate beta-glucuronidase (R_7OH_WARF_GLC_GLCAASE)
   R-7-Hydroxy Warfarin Glucuronate + H2O => R-7-Hydroxywarfarin + D-glucuronate + 2 H+  (cytosol)
   Genes: 562.374.4414_56.peg or 562.374.4415_56.peg

147. R-8-Hydroxywarfarin Glucuronate beta-glucuronidase (R_8OH_WARF_GLC_GLCAASE)
   R-8-Hydroxywarfarin Glucuronate + H2O => R-8-Hydroxywarfarin + D-glucuronate + 2 H+  (cytosol)
   Genes: 562.374.4414_56.peg or 562.374.4415_56.peg

148. SCH 488128 beta-glucuronidase (SCH_488128_GLCAASE)
   H2O + SCH 488128 => Ezetimibe + D-glucuronate  (cytosol)
   Genes: 562.374.4414_56.peg or 562.374.4415_56.peg

149. SCH 57871 Glucuronide beta-glucuronidase (SCH_57871_GLC_GLCAASE)
   H2O + SCH 57871 Glucuronide => D-glucuronate + SCH 57871  (cytosol)
   Genes: 562.374.4414_56.peg or 562.374.4415_56.peg

150. Selenate reductase (2-demethylmenaquinone), periplasmatic (SELRdmqpp)
   2-Demethylmenaquinol 8 [cytosol] + selenate [periplasm] => 2-Demethylmenaquinone 8 [cytosol] + H2O [periplasm] + selenite [periplasm]

151. Selenate reductase (Menaquinol), periplasmatic (SELRmqpp)
   Menaquinol 8 [cytosol] + selenate [periplasm] => H2O [periplasm] + Menaquinone 8 [cytosol] + selenite [periplasm]

152. Nw 1689 Acyl Glucuronide beta-glucuronidase (SFND_1689_GLC_GLCAASE)
   H2O + Nw 1689 Acyl Glucuronide => D-glucuronate + H+ + Nw 1689 (N-Dealkylated Safinamide)  (cytosol)
   Genes: 562.374.4414_56.peg or 562.374.4415_56.peg

153. Sulfathiazole Glucuronide beta-glucuronidase (SFTZ_GLC_GLCAASE)
   H2O + Sulfathiazole Glucuronide => D-glucuronate + Sulfathiazole  (cytosol)
   Genes: 562.374.4414_56.peg or 562.374.4415_56.peg

154. simvastatin-acyl-glucuronide beta-glucuronidase (SIMVGLUC_GLCAASE)
   H2O + simvastatin-acyl-glucuronide => D-glucuronate + H+ + simvastatin dihydroxy acid form  (cytosol)
   Genes: 562.374.4414_56.peg or 562.374.4415_56.peg

155. 2-Sulfamoylacetylphenol Glucuronide beta-glucuronidase (SMAP_GLC_GLCAASE)
   H2O + 2-Sulfamoylacetylphenol Glucuronide => D-glucuronate + H+ + 2-Sulfamoylacetylphenol  (cytosol)
   Genes: 562.374.4414_56.peg or 562.374.4415_56.peg

156. SN38 glucuronide beta-glucuronidase (SN38G_GLCAASE)
   H2O + SN38 glucuronide => D-glucuronate + H+ + SN-38  (cytosol)
   Genes: 562.374.4414_56.peg or 562.374.4415_56.peg

157. Sulfinpyrazone Glucuronide beta-glucuronidase (SPZ_GLC_GLCAASE)
   H2O + Sulfinpyrazone Glucuronide => D-glucuronate + Sulfinpyrazone  (cytosol)
   Genes: 562.374.4414_56.peg or 562.374.4415_56.peg

158. Sulfinpyrazone Sulfone Glucuronide beta-glucuronidase (SPZ_SFN_GLC_GLCAASE)
   H2O + Sulfinpyrazone Sulfone Glucuronide => D-glucuronate + Sulfinpyrazone Sulfone  (cytosol)
   Genes: 562.374.4414_56.peg or 562.374.4415_56.peg

159. Sitagliptin M3 (Ether Glucuronide Conjugate Of A Hydroxylated Derivative) beta-glucuronidase (STG_M3_GLCAASE)
   H2O + Sitagliptin M3 (Ether Glucuronide Conjugate Of A Hydroxylated Derivative) => D-glucuronate + Sitagliptin  (cytosol)
   Genes: 562.374.4414_56.peg or 562.374.4415_56.peg

160. Sitagliptin M4 (N-Carbomyl Glucuronide Conjugate) beta-glucuronidase (STG_M4_GLCAASE)
   H2O + H+ + Sitagliptin M4 (N-Carbomyl Glucuronide Conjugate) => CO2 + D-glucuronate + Sitagliptin  (cytosol)
   Genes: 562.374.4414_56.peg or 562.374.4415_56.peg

161. S-4-Hydroxywarfarin Glucuronate beta-glucuronidase (S_4OH_WARF_GLC_GLCAASE)
   S-4-Hydroxywarfarin Glucuronate + H2O => S-4-Hydroxywarfarin + D-glucuronate + 2 H+  (cytosol)
   Genes: 562.374.4414_56.peg or 562.374.4415_56.peg

162. S-6-Hydroxywarfarin Glucuronate beta-glucuronidase (S_6OH_WARF_GLC_GLCAASE)
   S-6-Hydroxywarfarin Glucuronate + H2O => S-6-Hydroxywarfarin + D-glucuronate + 2 H+  (cytosol)
   Genes: 562.374.4414_56.peg or 562.374.4415_56.peg

163. N-(2-Methyl-3-Chlorophenyl)-Anthranilic Acid beta-glucuronidase (TAT_GLCAASE)
   H2O + N-(2-Methyl-3-Chlorophenyl)-Anthranilic Acid => D-glucuronate + H+ + Tolfenamic Acid  (cytosol)
   Genes: 562.374.4414_56.peg or 562.374.4415_56.peg

164. Troglitazone Glucuronide beta-glucuronidase (TGZ_GLC_GLCAASE)
   H2O + Troglitazone Glucuronide => D-glucuronate + Troglitazone  (cytosol)
   Genes: 562.374.4414_56.peg or 562.374.4415_56.peg

165. NAD(P) transhydrogenase, periplasmatic (THD2pp), EC 1.6.1.1
   2 H+ [periplasm] + NADH [cytosol] + NADP+ [cytosol] => 2 H+ [cytosol] + NAD+ [cytosol] + NADPH [cytosol]

166. N-(2-Hydroxymethyl-3-Chlorophenyl)-Anthranilic Acid beta-glucuronidase (TLF_A_M1_GLCAASE)
   H2O + N-(2-Hydroxymethyl-3-Chlorophenyl)-Anthranilic Acid => D-glucuronate + H+ + Tolfenamic Acid 2  (cytosol)
   Genes: 562.374.4414_56.peg or 562.374.4415_56.peg

167. N-(2-Hydroxymethyl-3-Chloro-4-Hydroxyphenyl)-Anthranilic Acid beta-glucuronidase (TLF_A_M2_GLCAASE)
   H2O + N-(2-Hydroxymethyl-3-Chloro-4-Hydroxyphenyl)-Anthranilic Acid => D-glucuronate + H+ + Tolfenamic Acid 2A  (cytosol)
   Genes: 562.374.4414_56.peg or 562.374.4415_56.peg

168. N-(2-Formyl-3-Chlorophenyl) Anthranilic Acid beta-glucuronidase (TLF_A_M3_GLCAASE)
   H2O + N-(2-Formyl-3-Chlorophenyl) Anthranilic Acid => D-glucuronate + H+ + Tolfenamic Acid 3  (cytosol)
   Genes: 562.374.4414_56.peg or 562.374.4415_56.peg

169. Tolfenamic Acid M4A beta-glucuronidase (TLF_A_M4A_GLCAASE)
   H2O + Tolfenamic Acid M4A => D-glucuronate + H+ + Tolfenamic Acid 1A  (cytosol)
   Genes: 562.374.4414_56.peg or 562.374.4415_56.peg

170. N-(2-Methyl-3- Chloro-4-Hydroxyphenyl)-Anthranilic Acid beta-glucuronidase (TLF_A_M4_GLCAASE)
   H2O + N-(2-Methyl-3- Chloro-4-Hydroxyphenyl)-Anthranilic Acid => D-glucuronate + H+ + Tolfenamic Acid 1A  (cytosol)
   Genes: 562.374.4414_56.peg or 562.374.4415_56.peg

171. Tolfenamic Acid M5A beta-glucuronidase (TLF_A_M5A_GLCAASE)
   H2O + Tolfenamic Acid M5A => D-glucuronate + Tolfenamic Acid 1B  (cytosol)
   Genes: 562.374.4414_56.peg or 562.374.4415_56.peg

172. Tolfenamic Acid M5B beta-glucuronidase (TLF_A_M5B_GLCAASE)
   H2O + Tolfenamic Acid M5B => D-glucuronate + N-(2-Methyl-3-Chloro-5-Hydroxyphenyl)-Anthranilic Acid  (cytosol)
   Genes: 562.374.4414_56.peg or 562.374.4415_56.peg

173. N-(2-Methyl-3-Chloro-5-Hydroxyphenyl)-Anthranilic Acid beta-glucuronidase (TLF_A_M5_GLCAASE)
   H2O + N-(2-Methyl-3-Chloro-5-Hydroxyphenyl)-Anthranilic Acid => D-glucuronate + H+ + Tolfenamic Acid 1B  (cytosol)
   Genes: 562.374.4414_56.peg or 562.374.4415_56.peg

174. N-(2-Carboxy-3-Chlorophenyl)-Anthranilic Acid beta-glucuronidase (TLF_A_M6_GLCAASE)
   H2O + N-(2-Carboxy-3-Chlorophenyl)-Anthranilic Acid => D-glucuronate + H+ + Tolfenamic Acid 4  (cytosol)
   Genes: 562.374.4414_56.peg or 562.374.4415_56.peg

175. N-(2-Methyl-3-Chloro-4-Metoxyphenyl)-Anthranilic Acid beta-glucuronidase (TLF_A_M9_GLCAASE)
   H2O + N-(2-Methyl-3-Chloro-4-Metoxyphenyl)-Anthranilic Acid => D-glucuronate + H+ + Tolfenamic Acid 1X  (cytosol)
   Genes: 562.374.4414_56.peg or 562.374.4415_56.peg

176. Telmisartan Glucuronide beta-glucuronidase (TLMS_GLC_GLCAASE)
   H2O + Telmisartan Glucuronide => D-glucuronate + H+ + Telmisartan  (cytosol)
   Genes: 562.374.4414_56.peg or 562.374.4415_56.peg

177. Tolcapone N-Acetyl Amino Glucuronide beta-glucuronidase (TOLCP_AC_GLC_GLCAASE)
   H2O + Tolcapone N-Acetyl Amino Glucuronide => D-glucuronate + Tolcapone N-Acetyl Amino Metabolite  (cytosol)
   Genes: 562.374.4414_56.peg or 562.374.4415_56.peg

178. Tolcapone Amine Glucuronide beta-glucuronidase (TOLCP_AM_GLC_GLCAASE)
   H2O + Tolcapone Amine Glucuronide => D-glucuronate + Tolcapone Amine Derivative  (cytosol)
   Genes: 562.374.4414_56.peg or 562.374.4415_56.peg

179. Tolcapone 3-Beta-D-Glucuronide beta-glucuronidase (TOLCP_GLC_GLCAASE)
   H2O + Tolcapone 3-Beta-D-Glucuronide => D-glucuronate + Tolcapone  (cytosol)
   Genes: 562.374.4414_56.peg or 562.374.4415_56.peg

180. Tempol 1-O-Glucuronide And 4-O-Glucoside beta-glucuronidase (TPNO_1GLC_4G_GLCAASE)
   H2O + Tempol 1-O-Glucuronide And 4-O-Glucoside => D-glucuronate + H+ + Tempol 4-O-Glucoside  (cytosol)
   Genes: 562.374.4414_56.peg or 562.374.4415_56.peg

181. Tempol 4-O-Glucuronide beta-glucuronidase (TPNO_4GLC_GLCAASE)
   H2O + Tempol 4-O-Glucuronide => D-glucuronate + H+ + Tempol Hydroxylamine  (cytosol)
   Genes: 562.374.4414_56.peg or 562.374.4415_56.peg

182. thiomethyl-sulphoxide-acetaminophen-glucuronide beta-glucuronidase (TSACMGLUC_GLCAASE)
   H2O + thiomethyl-sulphoxide-acetaminophen-glucuronide => D-glucuronate + thiomethyl-sulphoxide-conjugate-acetaminophen  (cytosol)
   Genes: 562.374.4414_56.peg or 562.374.4415_56.peg

183. Eltrombopag M3 (Glucuronide Conjugate) beta-glucuronidase (ELTR_M3_GLCAASE)
   2 S-Adenosyl-L-homocysteine + Eltrombopag M3 (Glucuronide Conjugate) + 4 H+ + 2 NADH => 2 S-Adenosyl-L-methionine + D-glucuronate + 2 NAD+ + Sb-611855 (Intermediate Of M3)  (cytosol)
   Genes: 562.374.4414_56.peg or 562.374.4415_56.peg

184. glucuronide-conjugate of 3-methoxy-acetaminophen beta-glucuronidase (GLC3MEACP_GLCAASE)
   S-Adenosyl-L-methionine + glucuronide-conjugate of 3-methoxy-acetaminophen + H2O => 3-methoxy-acetaminophen + S-Adenosyl-L-homocysteine + D-glucuronate + H+  (cytosol)
   Genes: 562.374.4414_56.peg or 562.374.4415_56.peg